IMP biosynthesis via salvage pathway in Segniliparus rotundus DSM 44985

Class: Purine metabolism. Proteins placed by automatic annotation (unreviewed entries).

Sub-pathway: IMP from hypoxanthine
Step 1 of 1: hypoxanthine phosphoribosyltransferase (EC 2.4.2.8). Genes: Srot_0399 (D6ZBQ9)
  GMP + diphosphate = guanine + 5-phospho-alpha-D-ribose 1-diphosphate [RHEA:25424]
  IMP + diphosphate = hypoxanthine + 5-phospho-alpha-D-ribose 1-diphosphate [RHEA:17973]
